Organism: Micromonospora arborensis. Proteins placed by automatic annotation (unreviewed entries).

Sub-pathway: L-ectoine from L-aspartate 4-semialdehyde
Step 3 of 3: ectoine synthase (EC 4.2.1.108). Genes: C7C45_29645 (A0A318NCW8)
  (2S)-4-acetamido-2-aminobutanoate = L-ectoine + H2O [RHEA:17281]

Pathway: ectoine biosynthesis (amine and polyamine biosynthesis) in Micromonospora arborensis.
